Carbohydrate-active enzymes of one genome, by CAZy family (locus or protein name [GenBank protein]).
Glycoside Hydrolases (GH) in 21 proteins; GlycosylTransferases (GT) in 31 proteins; Carbohydrate Esterases (CE) in 3 proteins; Auxiliary Activitys (AA) in 1 proteins; Carbohydrate-Binding Modules (CBM) in 3 proteins

GH2 (1): F3L16_05750 (EbgA) [QIM75614.1]
GH3 (2): F3L16_17640 [QIM77759.1]; F3L16_06870 (NagZ) [QIM75805.1]
GH23 (4): F3L16_17385 (SltY) [QIM77713.1]; F3L16_15345 (MltC) [QIM77339.1]; F3L16_12975 (MltF) [QIM76909.1]; F3L16_08265 [QIM76066.1]
GH23+CBM50+CBM50 (1): F3L16_15670 (MltD) [QIM77397.1]
GH24 (6): F3L16_07475 [QIM75912.1]; F3L16_07120 [QIM75853.1]; F3L16_18070 [QIM77835.1]; F3L16_06415 [QIM75721.1]; F3L16_08570 [QIM76120.1]; F3L16_11650 [QIM78207.1]
GH32 (1): F3L16_03240 (fragment) [QIM75140.1]
GH73 (1): F3L16_12430 (FlgJ) [QIM78215.1]
GH102 (1): F3L16_16945 (MltA) [QIM77630.1]
GH103 (1): F3L16_10725 [QIM76493.1]
GHnc (3): F3L16_10950 [QIM76534.1]; F3L16_02725 [QIM75048.1]; F3L16_06835 (MltG) [QIM75798.1]
GT2 (7): F3L16_08125 [QIM76038.1]; F3L16_08330 (ArnC) [QIM76077.1]; F3L16_19255 [QIM78267.1]; F3L16_11925 [QIM76711.1]; F3L16_12030 [QIM76730.1]; F3L16_19135 [QIM78029.1]; F3L16_19235 [QIM78048.1]
GT4 (3): F3L16_19115 [QIM78025.1]; F3L16_19215 [QIM78044.1]; F3L16_19220 [QIM78045.1]
GT9 (3): F3L16_19205 (RfaC) [QIM78042.1]; F3L16_19225 (RfaQ) [QIM78046.1]; F3L16_19200 (RfaF) [QIM78041.1]
GT19 (1): F3L16_16780 (LpxB) [QIM77601.1]
GT25 (1): F3L16_03805 (fragment) [QIM75248.1]
GT26 (1): F3L16_01480 (RffM) [QIM74823.1]
GT28 (1): F3L16_05115 (MurG) [QIM75494.1]
GT30 (1): F3L16_19230 [QIM78047.1]
GT51 (5): F3L16_00545 (MrcA) [QIM74656.1]; F3L16_03760 (MtgA) [QIM75240.1]; F3L16_03900 (PbpC) [QIM75267.1]; F3L16_15825 (MrcB) [QIM77426.1]; F3L16_12835 (PbpC) [QIM76882.1]
GT56 (1): F3L16_01470 [QIM74821.1]
GT83 (2): F3L16_08345 (ArnT) [QIM76080.1]; F3L16_08360 (ArnT) [QIM76083.1]
GT101 (1): F3L16_19370 (fragment) [QIM78072.1]
GT119 (2): F3L16_14795 (MrdB) [QIM77242.1]; F3L16_05110 (FtsW) [QIM75493.1]
GT120 (1): F3L16_01475 (WzyE) [QIM74822.1]
GT121 (1): F3L16_19250 [QIM78051.1]
CE9 (2): F3L16_04670 (NagA) [QIM75408.1]; F3L16_14630 (NagA) [QIM77216.1]
CE11 (1): F3L16_05145 (LpxC) [QIM75500.1]
AA10 (1): F3L16_00245 [QIM74608.1]
CBM50 (2): F3L16_10880 (MepM) [QIM78199.1]; F3L16_16620 (NlpD) [QIM77577.1]

The entry described above is Morganella morganii subsp. morganii 171229813.